Organism: Phreatobacter oligotrophus. Proteins placed by automatic annotation (unreviewed entries).

Sub-pathway: L-glutamate 5-semialdehyde from L-glutamate
Step 1 of 2: glutamate 5-kinase (EC 2.7.2.11). Genes: proB (C8P69_11315, A0A2T4YXE7)
  L-glutamate + ATP = L-glutamyl 5-phosphate + ADP [RHEA:14877]
Step 2 of 2: glutamate-5-semialdehyde dehydrogenase (EC 1.2.1.41). Genes: proA (C8P69_107201, A0A2T4Z0A4)
  L-glutamate 5-semialdehyde + phosphate + NADP(+) = L-glutamyl 5-phosphate + NADPH + H(+) [RHEA:19541]

Sub-pathway: L-proline from L-glutamate 5-semialdehyde
Step 1 of 1: pyrroline-5-carboxylate reductase (EC 1.5.1.2). Genes: proC (C8P69_101774, A0A2T4ZJD0)
  L-proline + NADP(+) = (S)-1-pyrroline-5-carboxylate + NADPH + 2 H(+) [RHEA:14109]
  L-proline + NAD(+) = (S)-1-pyrroline-5-carboxylate + NADH + 2 H(+) [RHEA:14105]

Pathway: L-proline biosynthesis (amino-acid biosynthesis) in Phreatobacter oligotrophus.
